7-cyano-7-deazaguanine biosynthesis in Rubrivirga marina

Class: Purine metabolism. Proteins placed by automatic annotation (unreviewed entries).

Member: 6-carboxytetrahydropterin synthase (EC 4.1.2.50). Genes: BSZ37_04765 (A0A271IX25)
  7,8-dihydroneopterin 3'-triphosphate + H2O = 6-carboxy-5,6,7,8-tetrahydropterin + triphosphate + acetaldehyde + 2 H(+) [RHEA:27966]
Member: 7-carboxy-7-deazaguanine synthase (EC 4.3.99.3). Genes: queE (BSZ37_01590, A0A271J508)
  6-carboxy-5,6,7,8-tetrahydropterin + H(+) = 7-carboxy-7-carbaguanine + NH4(+) [RHEA:27974]
Member: 7-cyano-7-deazaguanine synthase (EC 6.3.4.20). Genes: queC (BSZ37_01610, A0A271IVT2)
  7-carboxy-7-carbaguanine + NH4(+) + 2 ATP = 7-cyano-7-carbaguanine + 2 AMP + 2 diphosphate + 2 H(+) [RHEA:27982]
